(R)-mevalonate degradation in Facklamia hominis CCUG 36813

Class: Metabolic intermediate metabolism. Proteins placed by automatic annotation (unreviewed entries).

Sub-pathway: (S)-3-hydroxy-3-methylglutaryl-CoA from (R)-mevalonate
Step 1 of 1: hydroxymethylglutaryl-CoA reductase (EC 1.1.1.88). Genes: HMPREF9706_00063 (K1LHD2)
  (R)-mevalonate + 2 NAD(+) + CoA = (3S)-3-hydroxy-3-methylglutaryl-CoA + 2 NADH + 2 H(+) [RHEA:14833]
